Protoheme biosynthesis in Niveomyces insectorum RCEF 264

Class: Porphyrin-containing compound metabolism. Proteins placed by automatic annotation (unreviewed entries).

Sub-pathway: protoheme from protoporphyrin-IX
Step 1 of 1: protoporphyrin ferrochelatase (EC 4.98.1.1). Genes: SPI_02744 (A0A167Y821)
  heme b + 2 H(+) = protoporphyrin IX + Fe(2+) [RHEA:22584]
